L-threonine biosynthesis in Vibrio sinensis

Class: Amino-acid biosynthesis. Proteins placed by automatic annotation (unreviewed entries).

Sub-pathway: L-threonine from L-aspartate
Step 1 of 5: aspartate kinase (EC 2.7.2.4). Genes: DZ860_18335 (A0A3A6QJB9), lysC (DZ860_12245, A0A3A6QRT4)
  L-aspartate + ATP = 4-phospho-L-aspartate + ADP [RHEA:23776]
Step 1 of 5: aspartate kinase (EC 2.7.2.4); homoserine dehydrogenase (EC 1.1.1.3). Genes: DZ860_08045 (A0A3A6QIA7), DZ860_13005 (A0A3A6R1Z3)
  L-aspartate + ATP = 4-phospho-L-aspartate + ADP [RHEA:23776]
  L-homoserine + NAD(+) = L-aspartate 4-semialdehyde + NADH + H(+) [RHEA:15757]
  L-homoserine + NADP(+) = L-aspartate 4-semialdehyde + NADPH + H(+) [RHEA:15761]
Step 2 of 5: aspartate-semialdehyde dehydrogenase (EC 1.2.1.11). Genes: asd (DZ860_17145, A0A3A6QB83), asd (DZ860_17895, A0A3A6QM79)
  L-aspartate 4-semialdehyde + phosphate + NADP(+) = 4-phospho-L-aspartate + NADPH + H(+) [RHEA:24284]
Step 4 of 5: homoserine kinase (EC 2.7.1.39). Genes: thrB (DZ860_13000, A0A3A6QER9)
  L-homoserine + ATP = O-phospho-L-homoserine + ADP + H(+) [RHEA:13985]
Step 5 of 5: threonine synthase (EC 4.2.3.1). Genes: DZ860_12995 (A0A3A6R366)
  O-phospho-L-homoserine + H2O = L-threonine + phosphate [RHEA:10840]
